Solute transport > carrier-mediated transport > BART superfamily
Triticum turgidum, MapMan bin assignment (PLAZA 5.0)

Identifier: 24.2.5
Parent bin: Solute transport > carrier-mediated transport
Child terms with annotated genes: Solute transport > carrier-mediated transport > BART superfamily > BASS family (9); Solute transport > carrier-mediated transport > BART superfamily > AEC family (40)

Solute transport > carrier-mediated transport > BART superfamily > BASS family (9):
TRITD1Av1G215220, TRITD1Bv1G208360, TRITD3Av1G061290, TRITD3Av1G154520, TRITD3Bv1G067410, TRITD3Bv1G136270, TRITD5Av1G177970, TRITD5Bv1G166940, TRITD6Bv1G034710

Solute transport > carrier-mediated transport > BART superfamily > AEC family (40):
TRITD1Av1G220760 TRITD1Bv1G218300 TRITD3Av1G155240 TRITD3Av1G163070 TRITD3Av1G205220 TRITD3Av1G210050 TRITD3Av1G244150 TRITD3Av1G282020 TRITD3Bv1G135500 TRITD3Bv1G144720 TRITD3Bv1G185860 TRITD3Bv1G192840 TRITD3Bv1G235190 TRITD3Bv1G277420 TRITD4Av1G068760 TRITD4Av1G146990 TRITD4Bv1G057140 TRITD4Bv1G107260 TRITD4Bv1G183570 TRITD5Av1G160330 TRITD5Av1G167000 TRITD5Av1G167480 TRITD5Av1G192640 TRITD5Bv1G152290 TRITD5Bv1G158640
TRITD5Bv1G158680 TRITD5Bv1G159290 TRITD5Bv1G159350 TRITD5Bv1G184880 TRITD6Av1G189560 TRITD6Av1G226480 TRITD6Bv1G179870 TRITD6Bv1G228100 TRITD7Av1G063180 TRITD7Av1G102310 TRITD7Av1G256980 TRITD7Bv1G039810 TRITD7Bv1G075550 TRITD7Bv1G193150 TRITD7Bv1G207090
